Vitamin E biosynthesis

Organism: Theobroma cacao
Source: Plant Reactome R-TCA-1119287; GO: vitamin E biosynthetic process (GO:0010189)

Inferred computationally, by protein orthology, from the curated rice pathway; names of forms and residue numbers follow that pathway's proteins.

Parent pathway: Cofactor biosyntheses

Steps (the source gives no order):

Step 1. Conversion of HPP to HGTA
Inputs: HPP + O2
Outputs: CO2 + HGTA
Location: cytosol
Catalyst: Homologues of 4-hydroxylphenyl pyruvate dehydrogenase/glyoxalase family protein, 4-hydroxyphenylpyruvate dioxygenase activity (EC 1.13.11.27)
Where:
  HPP = 3-(4-hydroxyphenyl)pyruvate
  HGTA = homogentisate
  Homologues of 4-hydroxylphenyl pyruvate dehydrogenase/glyoxalase family protein = any of TCM_001977, TCM_001968, TCM_001963
Follows, from another pathway: Tyrosine aminotransferase (in tyrosine degradation I)
Leads on, in another pathway, to: Homogentisate 1,2-dioxygenase (in tyrosine degradation I)

Step 2. Conversion of MPBQ to DMPBQ
Inputs: 2-methyl-6-phytyl-1,4-benzoquinone + AdoMet
Outputs: 2,3-dimethyl-6-phytyl-1,4-benzoquinone + AdoHcy
Location: chloroplast stroma
Catalyst: Homologues of MPBQ methyltransferase [chloroplast inner membrane], methyltransferase activity (EC 2.1.1)
Where:
  2-methyl-6-phytyl-1,4-benzoquinone = (R,R)-2-methyl-6-phytylhydroquinone
  AdoMet = S-adenosyl-L-methionine zwitterion
  2,3-dimethyl-6-phytyl-1,4-benzoquinone = (R,R)-2,3-dimethyl-6-phytylhydroquinone
  AdoHcy = S-adenosyl-L-homocysteine zwitterion
  Homologues of MPBQ methyltransferase = any of TCM_020733, TCM_004245

Step 3. Conversion of gamma-tocopherol to alpha-tocopherol
Inputs: AdoMet + gamma-tocopherol
Outputs: AdoHcy + alpha-tocopherol
Location: chloroplast stroma
Where:
  alpha-tocopherol = (R,R,R)-alpha-tocopherol

Step 4. Conversion of delta-tocopherol to beta-tocopherol
Inputs: delta-tocopherol + AdoMet
Outputs: beta-tocopherol + AdoHcy
Location: chloroplast stroma
Catalyst: TCM_025566, tocopherol C-methyltransferase activity (EC 2.1.1.95)

Genes (6): TCM_001963, TCM_001968, TCM_001977, TCM_004245, TCM_020733, TCM_025566